Pathway: Lysine biosynthesis - Priestia koreensis
KEGG pathway pks00300
Organism: Priestia koreensis (Prokaryotes > Bacteria > Bacilli > Priestia)
The steps and any description are KEGG's general ones. This genome's genes are matched to them by orthology.
Class: Metabolism > Amino acid metabolism

Lysine biosynthesis, acetyl-DAP pathway, aspartate => lysine (module M00525, complete in this genome):
Step 1: L-Aspartate => 4-Phospho-L-aspartate. ATP + L-Aspartate <=> ADP + 4-Phospho-L-aspartate (R00480, EC 2.7.2.4). Catalysed by aspartate kinase: IE339_08525, dapG (IE339_16920), IE339_20190.
Step 2: 4-Phospho-L-aspartate => L-Aspartate 4-semialdehyde. L-Aspartate 4-semialdehyde + Orthophosphate + NADP+ <=> 4-Phospho-L-aspartate + NADPH + H+ (R02291, EC 1.2.1.11). Catalysed by aspartate-semialdehyde dehydrogenase: asd (IE339_16925).
Step 3: L-Aspartate 4-semialdehyde => (2S,4S)-4-Hydroxy-2,3,4,5-tetrahydrodipicolinate. L-Aspartate 4-semialdehyde + Pyruvate <=> (2S,4S)-4-Hydroxy-2,3,4,5-tetrahydrodipicolinate + H2O (R10147, EC 4.3.3.7). Catalysed by 4-hydroxy-tetrahydrodipicolinate synthase: hpaI (IE339_14155), dapA (IE339_16915).
Step 4: (2S,4S)-4-Hydroxy-2,3,4,5-tetrahydrodipicolinate => 2,3,4,5-Tetrahydrodipicolinate. 2,3,4,5-Tetrahydrodipicolinate + NAD+ + H2O <=> (2S,4S)-4-Hydroxy-2,3,4,5-tetrahydrodipicolinate + NADH + H+ (R04198, EC 1.17.1.8). Catalysed by 4-hydroxy-tetrahydrodipicolinate reductase: IE339_05760. Alternatively: 2,3,4,5-Tetrahydrodipicolinate + NADP+ + H2O <=> (2S,4S)-4-Hydroxy-2,3,4,5-tetrahydrodipicolinate + NADPH + H+ (R04199, EC 1.17.1.8). Catalysed by 4-hydroxy-tetrahydrodipicolinate reductase: IE339_05760.
Step 5: 2,3,4,5-Tetrahydrodipicolinate => N-Acetyl-L-2-amino-6-oxopimelate. 2,3,4,5-Tetrahydrodipicolinate + Acetyl-CoA + H2O <=> N-Acetyl-L-2-amino-6-oxopimelate + CoA (R04364, EC 2.3.1.89). Catalysed by tetrahydrodipicolinate N-acetyltransferase: dapD (IE339_05435).
Step 6: N-Acetyl-L-2-amino-6-oxopimelate => N6-Acetyl-LL-2,6-diaminoheptanedioate. N6-Acetyl-LL-2,6-diaminoheptanedioate + 2-Oxoglutarate <=> N-Acetyl-L-2-amino-6-oxopimelate + L-Glutamate (R04467, EC 2.6.1.-). Catalysed by aminotransferase: IE339_05330.
Step 7: N6-Acetyl-LL-2,6-diaminoheptanedioate <=> LL-2,6-Diaminoheptanedioate. N6-Acetyl-LL-2,6-diaminoheptanedioate + H2O <=> Acetate + LL-2,6-Diaminoheptanedioate (R02733, EC 3.5.1.47). Catalysed by N-acetyldiaminopimelate deacetylase: IE339_05440.
Step 8: LL-2,6-Diaminoheptanedioate <=> meso-2,6-Diaminoheptanedioate (R02735, EC 5.1.1.7). Catalysed by diaminopimelate epimerase: IE339_21470.
Step 9: meso-2,6-Diaminoheptanedioate => L-Lysine. meso-2,6-Diaminoheptanedioate <=> L-Lysine + CO2 (R00451, EC 4.1.1.20). Catalysed by diaminopimelate decarboxylase: lysA (IE339_18200).

Lysine biosynthesis, succinyl-DAP pathway, aspartate => lysine (module M00016, partly present):
Step 1: L-Aspartate => 4-Phospho-L-aspartate. Reaction R00480 (IE339_08525, dapG, IE339_20190), as in step 1 of module M00525.
Step 2: 4-Phospho-L-aspartate => L-Aspartate 4-semialdehyde. Reaction R02291 (asd), as in step 2 of module M00525.
Step 3: L-Aspartate 4-semialdehyde => (2S,4S)-4-Hydroxy-2,3,4,5-tetrahydrodipicolinate. Reaction R10147 (hpaI, dapA), as in step 3 of module M00525.
Step 4: (2S,4S)-4-Hydroxy-2,3,4,5-tetrahydrodipicolinate => 2,3,4,5-Tetrahydrodipicolinate. Reaction R04198 (IE339_05760), as in step 4 of module M00525. Alternatively: Reaction R04199 (IE339_05760), as in step 4 of module M00525.
Step 5: 2,3,4,5-Tetrahydrodipicolinate => N-Succinyl-2-L-amino-6-oxoheptanedioate. Reaction R04365. No gene is listed for this step.
Step 6: N-Succinyl-2-L-amino-6-oxoheptanedioate <=> N-Succinyl-LL-2,6-diaminoheptanedioate. N-Succinyl-LL-2,6-diaminoheptanedioate + 2-Oxoglutarate <=> N-Succinyl-2-L-amino-6-oxoheptanedioate + L-Glutamate (R04475, EC 2.6.1.17). Catalysed by acetylornithine/N-succinyldiaminopimelate aminotransferase: IE339_03725.
Step 7: N-Succinyl-LL-2,6-diaminoheptanedioate => LL-2,6-Diaminoheptanedioate. N-Succinyl-LL-2,6-diaminoheptanedioate + H2O <=> Succinate + LL-2,6-Diaminoheptanedioate (R02734, EC 3.5.1.18). Catalysed by succinyl-diaminopimelate desuccinylase: IE339_08695, pepV (IE339_20780).
Step 8: LL-2,6-Diaminoheptanedioate <=> meso-2,6-Diaminoheptanedioate. Reaction R02735 (IE339_21470), as in step 8 of module M00525.
Step 9: meso-2,6-Diaminoheptanedioate => L-Lysine. Reaction R00451 (lysA), as in step 9 of module M00525.

Further reactions:
- meso-2,6-Diaminoheptanedioate => UDP-N-acetylmuramoyl-L-alanyl-gamma-D-glutamyl-meso-2,6-diaminopimelate. ATP + UDP-N-acetylmuramoyl-L-alanyl-D-glutamate + meso-2,6-Diaminoheptanedioate <=> ADP + Orthophosphate + UDP-N-acetylmuramoyl-L-alanyl-gamma-D-glutamyl-meso-2,6-diaminopimelate (R02788, EC 6.3.2.13). Catalysed by UDP-N-acetylmuramoyl-L-alanyl-D-glutamate--2,6-diaminopimelate ligase: IE339_08180, IE339_13330, IE339_17670.
- UDP-N-acetylmuramoyl-L-alanyl-gamma-D-glutamyl-meso-2,6-diaminopimelate => UDP-N-acetylmuramoyl-L-alanyl-D-glutamyl-6-carboxy-L-lysyl-D-alanyl-D-alanine. ATP + UDP-N-acetylmuramoyl-L-alanyl-gamma-D-glutamyl-meso-2,6-diaminopimelate + D-Alanyl-D-alanine <=> ADP + Orthophosphate + UDP-N-acetylmuramoyl-L-alanyl-D-glutamyl-6-carboxy-L-lysyl-D-alanyl-D-alanine (R04617, EC 6.3.2.10). Catalysed by UDP-N-acetylmuramoyl-tripeptide--D-alanyl-D-alanine ligase: IE339_01140, IE339_24130.
- L-Homoserine <=> L-Aspartate 4-semialdehyde. L-Homoserine + NAD+ <=> L-Aspartate 4-semialdehyde + NADH + H+ (R01773, EC 1.1.1.3). Catalysed by homoserine dehydrogenase: IE339_21510.
- L-Homoserine <=> L-Aspartate 4-semialdehyde. L-Homoserine + NADP+ <=> L-Aspartate 4-semialdehyde + NADPH + H+ (R01775, EC 1.1.1.3). Catalysed by homoserine dehydrogenase: IE339_21510.

Compounds on the reference map, across all species:
Acetyl-CoA; 2-Oxoglutarate; L-Lysine; L-Aspartate; L-Homoserine; 2-Oxoadipate; L-Aspartate 4-semialdehyde; N6-(L-1,3-Dicarboxypropyl)-L-lysine; LL-2,6-Diaminoheptanedioate; meso-2,6-Diaminoheptanedioate; L-2-Aminoadipate; (R)-2-Hydroxybutane-1,2,4-tricarboxylate; 4-Phospho-L-aspartate; L-2-Amino-6-oxoheptanedioate; 2,3,4,5-Tetrahydrodipicolinate; (Z)-But-1-ene-1,2,4-tricarboxylate; L-2-Aminoadipate 6-semialdehyde; N6-Acetyl-LL-2,6-diaminoheptanedioate; N-Succinyl-LL-2,6-diaminoheptanedioate; N-Succinyl-2-L-amino-6-oxoheptanedioate; UDP-N-acetylmuramoyl-L-alanyl-gamma-D-glutamyl-meso-2,6-diaminopimelate; UDP-N-acetylmuramoyl-L-alanyl-D-glutamyl-6-carboxy-L-lysyl-D-alanyl-D-alanine; alpha-Aminoadipoyl-S-acyl enzyme; N-Acetyl-L-2-amino-6-oxopimelate; L-2-Aminoadipate adenylate; Homoisocitrate; L-Pyrrolysine; LysW-gamma-L-alpha-aminoadipate; LysW-gamma-L-alpha-aminoadipyl 6-phosphate; LysW-gamma-L-alpha-aminoadipate 6-semialdehyde; LysW-gamma-L-lysine; (2S,4S)-4-Hydroxy-2,3,4,5-tetrahydrodipicolinate; (2R,3R)-3-Methylornithine; (2R,3R)-3-Methylornithinyl-N6-lysine; (2R,3R)-3-Methylglutamyl-5-semialdehyde-N6-lysine

Modules complete in this genome:
- Lysine biosynthesis, acetyl-DAP pathway, aspartate => lysine (M00525)

Related pathways:
- Glycolysis / Gluconeogenesis; Citrate cycle (TCA cycle); Alanine, aspartate and glutamate metabolism; Glycine, serine and threonine metabolism; Lysine degradation; Peptidoglycan biosynthesis; Pyruvate metabolism
